LPS lipid A biosynthesis in Streptomyces coryli

Class: Bacterial outer membrane biogenesis. Proteins placed by automatic annotation (unreviewed entries).

Member: glucosamine-1-phosphate N-acetyltransferase (EC 2.3.1.157); UDP-N-acetylglucosamine diphosphorylase (EC 2.7.7.23). Genes: glmU (G5C51_40555, A0A6G4UEF2)
  alpha-D-glucosamine 1-phosphate + acetyl-CoA = N-acetyl-alpha-D-glucosamine 1-phosphate + CoA + H(+) [RHEA:13725]
  N-acetyl-alpha-D-glucosamine 1-phosphate + UTP + H(+) = UDP-N-acetyl-alpha-D-glucosamine + diphosphate [RHEA:13509]
